L-arginine degradation via ADI pathway in Hornefia porci

Class: Amino-acid degradation. Proteins placed by automatic annotation (unreviewed entries).

Sub-pathway: carbamoyl phosphate from L-arginine
Step 1 of 2: arginine deiminase (EC 3.5.3.6). Genes: arcA (BHK98_10600, A0A1Q9JJV2), arcA (BHK98_04150, A0A1Q9JL36)
  L-arginine + H2O = L-citrulline + NH4(+) [RHEA:19597]
